Organism: Amborella trichopoda
Source: MapMan bin assignment (PLAZA 5.0)

Genes assigned to this bin (1):
- ATR0706G085

MapMan bin: Cell cycle organisation > mitosis and meiosis > metaphase to anaphase transition > Anaphase-Promoting Complex/Cyclosome (APC/C)-dependent ubiquitination > APC/C E3 ubiquitin protein ligase complex > arc lamp subcomplex > component APC7
Identifier: 13.3.3.1.1.2.3
Parent bin: Cell cycle organisation > mitosis and meiosis > metaphase to anaphase transition > Anaphase-Promoting Complex/Cyclosome (APC/C)-dependent ubiquitination > APC/C E3 ubiquitin protein ligase complex > arc lamp subcomplex
